DTDP-L-rhamnose biosynthesis in Persicimonas caeni

Class: Carbohydrate biosynthesis. Proteins placed by automatic annotation (unreviewed entries).

Member: dTDP-4-dehydrorhamnose 3,5-epimerase (EC 5.1.3.13). Genes: rfbC (FIV42_13305, A0A4Y6PTP5)
  dTDP-4-dehydro-6-deoxy-alpha-D-glucose = dTDP-4-dehydro-beta-L-rhamnose [RHEA:16969]
Other members. Genes: rfbD (FIV42_13290, A0A4Y6PUA1)
